Organism: Ovis aries

Ligands in cell-cell communication lists:
- [this receptor]: listed by ConnectomeDB2025; inferred from the human pair; PMID 37542466

Receptor: MPZ